# Nitrogen metabolism - Trichogramma pretiosum
KEGG pathway tpre00910
Organism: Trichogramma pretiosum (Eukaryotes > Animals > Insects > Hymenoptera)
Derived from the reference map by orthology, which does not show that the pathway is active here.
Class: Metabolism > Energy metabolism

The biological process of the nitrogen cycle is a complex interplay among different microorganisms catalyzing different reactions, where nitrogen is found in various oxidation states ranging from +5 in nitrate to -3 in ammonia. The core nitrogen cycle involves four reduction pathways and two oxidation pathways. Nitrogen fixation is the process of reducing atmospheric molecular nitrogen to ammonia, a biologically useful reduced form incorporated into amino acids and other vital compounds. The ability of fixing atmospheric nitrogen by the nitrogenase enzyme complex is present in restricted prokaryotes (diazotrophs). The other reduction pathways are assimilatory nitrate reduction and dissimilatory nitrate reduction both for conversion to ammonia, and denitrification. Denitrification is a respiration in which nitrate or nitrite is reduced as a terminal electron acceptor under low oxygen or anoxic conditions, producing gaseous nitrogen compounds (N2, NO and N2O) to the atmosphere. The two oxidation pathways are nitrification and anaerobic ammonium oxidation (anammox). Nitrification is the oxidation of ammonia (NH3) with oxygen into nitrite followed by the oxidation of nitrite into nitrate. The first step is performed by ammonia-oxidizing microorganisms (e.g., Nitrosomonas and Nitrosococcus) and the second step by nitrite-oxidizing microorganisms (e.g., Nitrobacter). Anammox is a biochemical process of oxidizing ammonium (NH4+) into dinitrogen gas (N2) using nitrite as an electron acceptor. It occurs in the anammoxosome, a membrane bound compartment inside the cytoplasm, of anammox bacteria (e.g., Planctomycetes).

## Reactions
- Ammonia => L-Glutamine. ATP + L-Glutamate + Ammonia <=> ADP + Orthophosphate + L-Glutamine (R00253, EC 6.3.1.2). Catalysed by glutamine synthetase: 106660572, 111693219.
- L-Glutamate <=> Ammonia. L-Glutamate + NAD+ + H2O <=> 2-Oxoglutarate + Ammonia + NADH + H+ (R00243, EC 1.4.1.3). Catalysed by glutamate dehydrogenase (NAD(P)+): Gdh (106657961).
- L-Glutamate <=> Ammonia. L-Glutamate + NADP+ + H2O <=> 2-Oxoglutarate + Ammonia + NADPH + H+ (R00248, EC 1.4.1.3). Catalysed by glutamate dehydrogenase (NAD(P)+): Gdh.
- L-Glutamine => L-Glutamate. 2 L-Glutamate + NAD+ <=> L-Glutamine + 2-Oxoglutarate + NADH + H+ (R00093, EC 1.4.1.14). Catalysed by glutamate synthase (NADH): 106656707.
- CO2 => HCO3-. HCO3- + H+ <=> CO2 + H2O (R10092, EC 4.2.1.1). Catalysed by carbonic anhydrase: 106651684, 106652023, CAH1 (106660565), 106656810, 106656812, 106656814, 106656813; carbonic anhydrase: CAHbeta (106654950); carbonic anhydrase 2: 106649496, 106656531.
